# Pyruvate metabolism - Herbiconiux salviae
KEGG pathway hea00620
Organism: Herbiconiux salviae (Prokaryotes > Bacteria > Actinomycetota > Herbiconiux)
Genes are placed on KEGG's reference pathway by orthology. The organism may not use every step.
Class: Metabolism > Carbohydrate metabolism

[Pyruvate oxidation, pyruvate => acetyl-CoA (module M00307, complete in this genome)]
1) Pyruvate + Thiamin diphosphate => 2-(alpha-Hydroxyethyl)thiamine diphosphate. Pyruvate + Thiamin diphosphate <=> 2-(alpha-Hydroxyethyl)thiamine diphosphate + CO2 (R00014, EC 1.2.4.1). Catalysed by pyruvate dehydrogenase E1 component: aceE (HL652_08615).
2) 2-(alpha-Hydroxyethyl)thiamine diphosphate + Enzyme N6-(lipoyl)lysine <=> [Dihydrolipoyllysine-residue acetyltransferase] S-acetyldihydrolipoyllysine + Thiamin diphosphate (R03270, EC 1.2.4.1). Catalysed by pyruvate dehydrogenase E1 component: aceE.
3) [Dihydrolipoyllysine-residue acetyltransferase] S-acetyldihydrolipoyllysine <=> Acetyl-CoA + Enzyme N6-(dihydrolipoyl)lysine. Acetyl-CoA + Enzyme N6-(dihydrolipoyl)lysine <=> CoA + [Dihydrolipoyllysine-residue acetyltransferase] S-acetyldihydrolipoyllysine (R02569, EC 2.3.1.12). Catalysed by pyruvate dehydrogenase E2 component (dihydrolipoyllysine-residue acetyltransferase): sucB (HL652_08500), HL652_11135, HL652_15910.
  Alternative to steps 1-3: Pyruvate => Acetyl-CoA. Pyruvate + CoA + NAD+ <=> Acetyl-CoA + CO2 + NADH + H+ (R00209, EC 1.2.1.104). Catalysed by pyruvate dehydrogenase E1 component: aceE; dihydrolipoyl dehydrogenase: lpdA (HL652_08495); pyruvate dehydrogenase E2 component (dihydrolipoyllysine-residue acetyltransferase): sucB, HL652_11135, HL652_15910.
4) Enzyme N6-(dihydrolipoyl)lysine <=> Enzyme N6-(lipoyl)lysine. Enzyme N6-(dihydrolipoyl)lysine + NAD+ <=> Enzyme N6-(lipoyl)lysine + NADH + H+ (R07618, EC 1.8.1.4). Catalysed by dihydrolipoyl dehydrogenase: lpdA.

[Phosphate acetyltransferase-acetate kinase pathway, acetyl-CoA => acetate (module M00579, complete in this genome)]
1) Acetyl-CoA <=> Acetyl phosphate. Acetyl-CoA + Orthophosphate <=> CoA + Acetyl phosphate (R00230, EC 2.3.1.8). Catalysed by phosphate acetyltransferase: pta (HL652_13990).
2) Acetyl phosphate <=> Acetate. ATP + Acetate <=> ADP + Acetyl phosphate (R00315, EC 2.7.2.1). Catalysed by acetate kinase: HL652_13985.

[Further reactions]
  Phosphoenolpyruvate => Oxaloacetate. Orthophosphate + Oxaloacetate <=> H2O + Phosphoenolpyruvate + CO2 (R00345, EC 4.1.1.31). Catalysed by phosphoenolpyruvate carboxylase: HL652_05495.
  Phosphoenolpyruvate => Pyruvate. ATP + Pyruvate <=> ADP + Phosphoenolpyruvate (R00200, EC 2.7.1.40). Catalysed by pyruvate kinase: pyk (HL652_08025).
  Acetate <=> Acetyl adenylate. ATP + Acetate <=> Diphosphate + Acetyl adenylate (R00316, EC 6.2.1.1). Catalysed by acetyl-CoA synthetase: acs (HL652_11635), HL652_17060.
  Acetyl adenylate <=> Acetyl-CoA. Acetyl adenylate + CoA <=> AMP + Acetyl-CoA (R00236, EC 6.2.1.1). Catalysed by acetyl-CoA synthetase: acs, HL652_17060.
  Acetyl-CoA => Acetoacetyl-CoA. 2 Acetyl-CoA <=> CoA + Acetoacetyl-CoA (R00238, EC 2.3.1.9). Catalysed by acetyl-CoA C-acetyltransferase: HL652_14535, HL652_21215.
  Acetyl-CoA => (S)-Malate. (S)-Malate + CoA <=> Acetyl-CoA + H2O + Glyoxylate (R00472, EC 2.3.3.9). Catalysed by malate synthase: aceB (HL652_03085).
  Pyruvate => Oxaloacetate. ATP + Pyruvate + HCO3- <=> ADP + Orthophosphate + Oxaloacetate (R00344, EC 6.4.1.1). Catalysed by pyruvate carboxylase: HL652_06515.
  Pyruvate => Acetate. Pyruvate + Ubiquinone + H2O <=> Acetate + Ubiquinol + CO2 (R03145, EC 1.2.5.1). Catalysed by pyruvate dehydrogenase (quinone): poxB (HL652_13100).
  Acetyl-CoA => Malonyl-CoA. ATP + Acetyl-CoA + HCO3- <=> ADP + Orthophosphate + Malonyl-CoA (R00742, EC 6.4.1.2). Catalysed by acetyl-CoA/propionyl-CoA/long-chain acyl-CoA carboxylase, biotin carboxylase, biotin carboxyl carrier protein: HL652_13060.
  Acetyl-CoA => alpha-Isopropylmalate. alpha-Isopropylmalate + CoA <=> Acetyl-CoA + 3-Methyl-2-oxobutanoic acid + H2O (R01213, EC 2.3.3.13). Catalysed by 2-isopropylmalate synthase: leuA (HL652_08770).
  (R)-Lactate => Pyruvate. (R)-Lactate + Acceptor <=> Pyruvate + Reduced acceptor (R00297, EC 1.1.99.6). Catalysed by D-lactate dehydrogenase: HL652_05460.
  Phosphoenolpyruvate => Pyruvate. Nucleoside triphosphate + Pyruvate <=> NDP + Phosphoenolpyruvate (R02320, EC 2.7.1.40). Catalysed by pyruvate kinase: pyk.
  Oxaloacetate <=> Phosphoenolpyruvate. GTP + Oxaloacetate <=> GDP + Phosphoenolpyruvate + CO2 (R00431, EC 4.1.1.32). Catalysed by phosphoenolpyruvate carboxykinase (GTP): HL652_04700.
  Oxaloacetate <=> Phosphoenolpyruvate. ITP + Oxaloacetate <=> IDP + Phosphoenolpyruvate + CO2 (R00726, EC 4.1.1.32). Catalysed by phosphoenolpyruvate carboxykinase (GTP): HL652_04700.
  (S)-Malate <=> Fumarate. (S)-Malate <=> Fumarate + H2O (R01082, EC 4.2.1.2). Catalysed by fumarate hydratase, class II: HL652_10270.
  (S)-Malate <=> Oxaloacetate. (S)-Malate + FAD <=> Oxaloacetate + FADH2 (R01257, EC 1.1.5.4). Catalysed by malate dehydrogenase (quinone): HL652_13665.
  (S)-Lactate => Pyruvate. (S)-Lactate + 2 Ferricytochrome c <=> Pyruvate + 2 Ferrocytochrome c + 2 H+ (R00196, EC 1.1.2.3). Catalysed by L-lactate dehydrogenase (cytochrome): HL652_02425.
  Ethanol <=> Acetaldehyde. Ethanol + NADP+ <=> Acetaldehyde + NADPH + H+ (R00746, EC 1.1.1.2). Catalysed by alcohol dehydrogenase (NADP+): HL652_12050.
  Acetaldehyde <=> Acetyl-CoA. Acetaldehyde + CoA + NAD+ <=> Acetyl-CoA + NADH + H+ (R00228, EC 1.2.1.10). Catalysed by acetaldehyde dehydrogenase: HL652_17950.
  Acetaldehyde <=> Acetate. Acetaldehyde + NAD+ + H2O <=> Acetate + NADH + H+ (R00710, EC 1.2.1.3). Catalysed by aldehyde dehydrogenase (NAD+): HL652_08895, HL652_08970, HL652_16025.
  Acetaldehyde <=> Acetate. Acetaldehyde + NADP+ + H2O <=> Acetate + NADPH + H+ (R00711, EC 1.2.1.-). Catalysed by aldehyde dehydrogenase: HL652_00810.
  Ethanol <=> Acetaldehyde. Ethanol + NAD+ <=> Acetaldehyde + NADH + H+ (R00754, EC 1.1.1.1). Catalysed by alcohol dehydrogenase: HL652_07345; S-(hydroxymethyl)glutathione dehydrogenase / alcohol dehydrogenase: HL652_11120, HL652_11160, HL652_11260, HL652_15995; alcohol dehydrogenase, propanol-preferring: HL652_14905.
  Methylglyoxal => Pyruvate. Methylglyoxal + NAD+ + H2O <=> Pyruvate + NADH + H+ (R00203, EC 1.2.1.22). Catalysed by lactaldehyde dehydrogenase / glycolaldehyde dehydrogenase: HL652_14895.
  (S)-Lactaldehyde => (S)-Lactate. (S)-Lactaldehyde + NAD+ + H2O <=> (S)-Lactate + NADH + H+ (R01446, EC 1.2.1.22). Catalysed by lactaldehyde dehydrogenase / glycolaldehyde dehydrogenase: HL652_14895.

[Modules complete in this genome]
  Phosphate acetyltransferase-acetate kinase pathway, acetyl-CoA => acetate (M00579)
  Pyruvate oxidation, pyruvate => acetyl-CoA (M00307)
